Organism: Elaeis guineensis
Source: MapMan bin assignment (PLAZA 5.0)

Genes assigned to this bin (2):
- p5.00_sc00003_p0065
- p5.00_sc00383_p0007

MapMan bin: Cellular respiration > oxidative phosphorylation > ATP synthase complex > membrane MF0 subcomplex > subunit ATP6
Identifier: 2.4.6.1.7
Parent bin: Cellular respiration > oxidative phosphorylation > ATP synthase complex > membrane MF0 subcomplex
